One subsystem of EMBL GEMs Bacillus mannanilyticus JCM 10596, a genome-scale metabolic model of Bacillus mannanilyticus JCM 10596: 9 reactions and 2 genes.
The model file names no subsystems; reactions are grouped by the subsystem or pathway that their identifiers have in BiGG, VMH, KEGG or MetaCyc, so a group may be only a fragment of its pathway.

reaction | equation | compartment | EC | gene rule | PMID
Ketogluconate transport via diffusion  extracellular to periplasm | 2-Dehydro-D-gluconate [extracellular space] <=> 2-Dehydro-D-gluconate [periplasm] | several | - | - | -
3-methylbutanoic acid transport via diffusion (extracellular to periplasm) | 3-Methylbutanoic acid [extracellular space] <=> 3-Methylbutanoic acid [periplasm] | several | - | WP_025028944.1 | -
4-Hydroxybenzoate transport (extracellular) | 4-Hydroxybenzoate [extracellular space] <=> 4-Hydroxybenzoate [periplasm] | several | - | WP_025028944.1 | -
Cromate transport via diffusion (extracellular to periplasm) | Chromate [extracellular space] <=> Chromate [periplasm] | several | - | WP_025028944.1 | -
Fe-enterobactin transport via ton system (extracellular) | Fe-enterobactin [extracellular space] + H+ [periplasm] => H+ [cytosol] + Fe-enterobactin [periplasm] | several | - | - | -
Guanine transport via diffusion (extracellular to periplasm) | Guanine [extracellular space] <=> Guanine [periplasm] | several | - | WP_025028944.1 | -
4-hydroxyphenylacetate transport via diffusion (extracellular to periplasm) | 4-Hydroxyphenylacetate [extracellular space] <=> 4-Hydroxyphenylacetate [periplasm] | several | - | WP_025025389.1 | -
Oxalate:Formate antiporter (extracellular to periplasm) | Oxalate [extracellular space] <=> Oxalate [periplasm] | several | - | WP_025028944.1 | -
Toluene  outer membrane porin transport | Toluene [extracellular space] <=> Toluene [periplasm] | several | - | WP_025028944.1 | -

Genes: WP_025028944.1, WP_025025389.1

Subsystem: Transport, Outer Membrane